DTDP-L-rhamnose biosynthesis in Sinomicrobium oceani

Class: Carbohydrate biosynthesis. Proteins placed by automatic annotation (unreviewed entries).

Member: dTDP-4-dehydrorhamnose 3,5-epimerase (EC 5.1.3.13). Genes: SAMN02927921_03020 (A0A1K1QZN7)
  dTDP-4-dehydro-6-deoxy-alpha-D-glucose = dTDP-4-dehydro-beta-L-rhamnose [RHEA:16969]
Member: dTDP-4-dehydrorhamnose reductase (EC 1.1.1.133). Genes: SAMN02927921_01719 (A0A1K1PDV2), SAMN02927921_03019 (A0A1K1QZM6)
  dTDP-beta-L-rhamnose + NADP(+) = dTDP-4-dehydro-beta-L-rhamnose + NADPH + H(+) [RHEA:21796]
